Folate Metabolism in Thiomicrospira cyclica ALM1
Subsystem of EMBL GEMs Thiomicrospira cyclica ALM1, a genome-scale metabolic model of Thiomicrospira cyclica ALM1. It holds 9 reactions and 7 genes.
The model file names no subsystems; reactions are grouped by the subsystem or pathway that their identifiers have in BiGG, VMH, KEGG or MetaCyc, so a group may be only a fragment of its pathway.

- Glycolaldehyde + H2O + NAD+ => Glycolate + 2 H+ + NADH in the cytosol. Glycolaldehyde dehydrogenase (EC 1.2.1.21), no gene assigned.
- ATP + 2 Amino 4 hydroxy 6 hydroxymethyl 7 8 dihydropteridine => AMP + H+ + 2 Amino 4 hydroxy 6 hydroxymethyl 7 8 dihydropteridine diphosphate in the cytosol. 2-amino-4-hydroxy-6-hydroxymethyldihydropteridine diphosphokinase, encoded by WP_013835787.1.
- 4-Aminobenzoate + 2 Amino 4 hydroxy 6 hydroxymethyl 7 8 dihydropteridine diphosphate => Dihydropteroate + Diphosphate in the cytosol. Dihydropteroate synthase (EC 2.5.1.15), encoded by WP_013835186.1 or WP_013835787.1.
- 5,10-Methylenetetrahydrofolate + NADP+ <=> 5,10-Methenyltetrahydrofolate + NADPH in the cytosol. Methylenetetrahydrofolate dehydrogenase (NADP) (EC 1.5.1.5), encoded by WP_013835082.1.
- H2O + 5,10-Methenyltetrahydrofolate <=> 10-Formyltetrahydrofolate + H+ in the cytosol. Methenyltetrahydrofolate cyclohydrolase (EC 3.5.4.9), encoded by WP_013835082.1.
- 10-Formyltetrahydrofolate + H2O => Formate + H+ + 5,6,7,8-Tetrahydrofolate in the cytosol. Formyltetrahydrofolate deformylase (EC 3.5.1.10), encoded by WP_013834621.1.
- H2O + 5,10-Methenyltetrahydrofolate => 5-Formyltetrahydrofolate + H+ in the cytosol. Tetrahydrofolate aminomethyltransferase (EC 2.1.2.10), encoded by WP_013835586.1.
- 5-Formyltetrahydrofolate + H+ => H2O + 5,10-Methenyltetrahydrofolate in the cytosol. Aminomethyltransferase (EC 2.1.2.10), encoded by WP_013835706.1.
- 2 H+ + 5,10-Methylenetetrahydrofolate + NADPH => 5-Methyltetrahydrofolate + NADP+ in the cytosol. 5 10 methylenetetrahydrofolatereductase  NADPH (EC 1.5.1.20), encoded by WP_013835873.1.